Galactose metabolism in Linnemannia elongata AG-77

Class: Carbohydrate metabolism. Proteins placed by automatic annotation (unreviewed entries).

Member: galactokinase (EC 2.7.1.6). Genes: K457DRAFT_134664 (A0A197K784)
  alpha-D-galactose + ATP = alpha-D-galactose 1-phosphate + ADP + H(+) [RHEA:13553]
Member: UDP-glucose--hexose-1-phosphate uridylyltransferase (EC 2.7.7.12). Genes: K457DRAFT_139357 (A0A197JTK5)
  alpha-D-galactose 1-phosphate + UDP-alpha-D-glucose = alpha-D-glucose 1-phosphate + UDP-alpha-D-galactose [RHEA:13989]
Member: UDP-glucose 4-epimerase (EC 5.1.3.2). Genes: K457DRAFT_150489 (A0A197JD91), K457DRAFT_140732 (A0A197JP82)
  UDP-alpha-D-glucose = UDP-alpha-D-galactose [RHEA:22168]
